Oxidative phosphorylation in Mycobacterium syngnathidarum

Class: Energy metabolism. Proteins placed by automatic annotation (unreviewed entries).

Member: cytochrome-c oxidase (EC 7.1.1.9). Genes: BKG61_13950 (A0A1S1K4V9)
  4 Fe(II)-[cytochrome c] + O2 + 8 H(+)(in) = 4 Fe(III)-[cytochrome c] + 2 H2O + 4 H(+)(out) [RHEA:11436]
